A KEGG organism pathway
Organism: Pandoraea commovens (Prokaryotes > Bacteria > Betaproteobacteria > Pandoraea)
Genes are placed on KEGG's reference pathway by orthology. The organism may not use every step.

## Reaction sequence 1
1) L-Arginine => N2-Succinyl-L-arginine. Succinyl-CoA + L-Arginine <=> CoA + N2-Succinyl-L-arginine (R00832, EC 2.3.1.109). Catalysed by arginine N-succinyltransferase: astA (NTU39_15215).
2) N2-Succinyl-L-arginine => N2-Succinyl-L-ornithine. N2-Succinyl-L-arginine + 2 H2O <=> N2-Succinyl-L-ornithine + CO2 + 2 Ammonia (R04189, EC 3.5.3.23). Catalysed by succinylarginine dihydrolase: astB (NTU39_15105).
3) N2-Succinyl-L-ornithine => N-Succinyl-L-glutamate 5-semialdehyde. N2-Succinyl-L-ornithine + 2-Oxoglutarate <=> N-Succinyl-L-glutamate 5-semialdehyde + L-Glutamate (R04217, EC 2.6.1.81). Catalysed by succinylornithine aminotransferase: NTU39_15220.
4) N-Succinyl-L-glutamate 5-semialdehyde => N-Succinyl-L-glutamate. N-Succinyl-L-glutamate 5-semialdehyde + NAD+ + H2O <=> N-Succinyl-L-glutamate + NADH + H+ (R05049, EC 1.2.1.71). Catalysed by succinylglutamic semialdehyde dehydrogenase: astD (NTU39_15110).
5) N-Succinyl-L-glutamate => L-Glutamate. N-Succinyl-L-glutamate + H2O <=> L-Glutamate + Succinate (R00411, EC 3.5.1.96). Catalysed by succinylglutamate desuccinylase: astE (NTU39_15115).

## Reaction sequence 2
1) L-Glutamate => L-Glutamyl 5-phosphate. ATP + L-Glutamate <=> ADP + L-Glutamyl 5-phosphate (R00239, EC 2.7.2.11). Catalysed by glutamate 5-kinase: proB (NTU39_23790).
2) L-Glutamyl 5-phosphate => L-Glutamate 5-semialdehyde. L-Glutamate 5-semialdehyde + Orthophosphate + NADP+ <=> L-Glutamyl 5-phosphate + NADPH + H+ (R03313, EC 1.2.1.41). Catalysed by glutamate-5-semialdehyde dehydrogenase: NTU39_23510.
3) L-Glutamate 5-semialdehyde <=> (S)-1-Pyrroline-5-carboxylate. L-Glutamate 5-semialdehyde <=> (S)-1-Pyrroline-5-carboxylate + H2O (R03314). Non-enzymatic.
4) (S)-1-Pyrroline-5-carboxylate <=> L-Proline. L-Proline + NADP+ <=> (S)-1-Pyrroline-5-carboxylate + NADPH + H+ (R01251, EC 1.5.1.2). Catalysed by pyrroline-5-carboxylate reductase: proC (NTU39_21570).

## Reaction sequence 3
1) L-Proline => (S)-1-Pyrroline-5-carboxylate. L-Proline + Quinone <=> (S)-1-Pyrroline-5-carboxylate + Hydroquinone (R01253, EC 1.5.5.2). Catalysed by RHH-type transcriptional regulator, proline utilization regulon repressor / proline dehydrogenase / delta 1-pyrroline-5-carboxylate dehydrogenase: putA (NTU39_25935).
2) (S)-1-Pyrroline-5-carboxylate <=> L-Glutamate 5-semialdehyde. L-Glutamate 5-semialdehyde <=> (S)-1-Pyrroline-5-carboxylate + H2O (R03314). Non-enzymatic.
3) L-Glutamate 5-semialdehyde => L-Glutamate. L-Glutamate 5-semialdehyde + NADP+ + H2O <=> L-Glutamate + NADPH + H+ (R13148, EC 1.2.1.88). Catalysed by RHH-type transcriptional regulator, proline utilization regulon repressor / proline dehydrogenase / delta 1-pyrroline-5-carboxylate dehydrogenase: putA.

## Reaction sequence 4
1) L-Ornithine <=> L-Glutamate 5-semialdehyde. L-Ornithine + 2-Oxoglutarate <=> L-Glutamate 5-semialdehyde + L-Glutamate (R00667, EC 2.6.1.13). Catalysed by ornithine--oxo-acid transaminase: rocD (NTU39_20410).
2) L-Glutamate 5-semialdehyde <=> (S)-1-Pyrroline-5-carboxylate. L-Glutamate 5-semialdehyde <=> (S)-1-Pyrroline-5-carboxylate + H2O (R03314). Non-enzymatic.
3) (S)-1-Pyrroline-5-carboxylate <=> L-Proline. L-Proline + NAD+ <=> (S)-1-Pyrroline-5-carboxylate + NADH + H+ (R01248, EC 1.5.1.2). Catalysed by pyrroline-5-carboxylate reductase: proC. Alternatively: Reaction R01251 (proC), as in step 4 of reaction sequence 2.
4) L-Proline => (S)-1-Pyrroline-5-carboxylate. Reaction R01253 (putA), as in step 1 of reaction sequence 3.

## Reaction sequence 5 (genes listed for only part of it)
1) L-Arginine => Agmatine. L-Arginine <=> Agmatine + CO2 (R00566, EC 4.1.1.19). Catalysed by arginine decarboxylase: NTU39_07490.
2) Agmatine => Putrescine. Agmatine + H2O <=> Putrescine + Urea (R01157, EC 3.5.3.11). Catalysed by agmatinase: NTU39_03925.
3) New starting compound: S-Adenosyl-L-methionine => S-Adenosylmethioninamine. Reaction R00178. No gene is listed for this step.
4) S-Adenosylmethioninamine + Putrescine => Spermidine. S-Adenosylmethioninamine + Putrescine <=> 5'-Methylthioadenosine + Spermidine (R01920, EC 2.5.1.16). Catalysed by spermidine synthase: NTU39_13075, NTU39_23560.

## Reaction sequence 6 (genes listed for only part of it)
1) Putrescine => N-Acetylputrescine. Reaction R01156. No gene is listed for this step.
2) N-Acetylputrescine => N4-Acetylaminobutanal. N-Acetylputrescine + H2O + Oxygen <=> N4-Acetylaminobutanal + Ammonia + Hydrogen peroxide (R04025, EC 1.4.3.4). Catalysed by monoamine oxidase: NTU39_07685.
3) N4-Acetylaminobutanal => 4-Acetamidobutanoate. N4-Acetylaminobutanal + NAD+ + H2O <=> 4-Acetamidobutanoate + NADH + H+ (R05050, EC 1.2.1.3). Catalysed by aldehyde dehydrogenase (NAD+): NTU39_05995, NTU39_07560, NTU39_12445, NTU39_18820.
4) 4-Acetamidobutanoate => 4-Aminobutanoate. Reaction R01987. No gene is listed for this step.

## Further reactions
- 4-Guanidinobutanamide => 4-Guanidinobutanoate. 4-Guanidinobutanamide + H2O <=> 4-Guanidinobutanoate + Ammonia (R03180, EC 3.5.1.4). Catalysed by amidase: NTU39_17955, NTU39_19405.
- Agmatine => N-Carbamoylputrescine. Agmatine + H2O <=> N-Carbamoylputrescine + Ammonia (R01416, EC 3.5.3.12). Catalysed by agmatine deiminase: NTU39_01120.
- 4-Aminobutyraldehyde => 4-Aminobutanoate. 4-Aminobutyraldehyde + NADP+ + H2O <=> 4-Aminobutanoate + NADPH + H+ (R01986, EC 1.2.1.3). Catalysed by aldehyde dehydrogenase (NAD+): NTU39_05995, NTU39_07560, NTU39_12445, NTU39_18820.
- 4-Aminobutyraldehyde => 4-Aminobutanoate. 4-Aminobutyraldehyde + NAD+ + H2O <=> 4-Aminobutanoate + NADH + H+ (R02549, EC 1.2.1.3). Catalysed by aldehyde dehydrogenase (NAD+): NTU39_05995, NTU39_07560, NTU39_12445, NTU39_18820.
- Creatinine => N-Methylhydantoin. Creatinine + H2O <=> N-Methylhydantoin + Ammonia (R02922, EC 3.5.4.21). Catalysed by cytosine/creatinine deaminase: NTU39_14620.
- N-Methylhydantoin <=> N-Carbamoylsarcosine. ATP + N-Methylhydantoin + 2 H2O <=> ADP + Orthophosphate + N-Carbamoylsarcosine (R03187, EC 3.5.2.14). Catalysed by N-methylhydantoinase A: NTU39_17705; N-methylhydantoinase B: NTU39_17710.
- L-Glutamate 5-semialdehyde => L-Glutamate. L-Glutamate 5-semialdehyde + NAD+ + H2O <=> L-Glutamate + NADH + H+ (R00245, EC 1.2.1.88). Catalysed by RHH-type transcriptional regulator, proline utilization regulon repressor / proline dehydrogenase / delta 1-pyrroline-5-carboxylate dehydrogenase: putA.
- (S)-1-Pyrroline-5-carboxylate => L-Glutamate. (S)-1-Pyrroline-5-carboxylate + NAD+ + 2 H2O <=> L-Glutamate + NADH + H+ (R00707, EC 1.2.1.88). Catalysed by RHH-type transcriptional regulator, proline utilization regulon repressor / proline dehydrogenase / delta 1-pyrroline-5-carboxylate dehydrogenase: putA.
- L-1-Pyrroline-3-hydroxy-5-carboxylate => Hydroxyproline. Hydroxyproline + NAD+ <=> L-1-Pyrroline-3-hydroxy-5-carboxylate + NADH + H+ (R03291, EC 1.5.1.2). Catalysed by pyrroline-5-carboxylate reductase: proC.
- L-1-Pyrroline-3-hydroxy-5-carboxylate => Hydroxyproline. Hydroxyproline + NADP+ <=> L-1-Pyrroline-3-hydroxy-5-carboxylate + NADPH + H+ (R03293, EC 1.5.1.2). Catalysed by pyrroline-5-carboxylate reductase: proC.
- L-4-Hydroxyglutamate semialdehyde => L-erythro-4-Hydroxyglutamate. L-erythro-4-Hydroxyglutamate + NADH + H+ <=> L-4-Hydroxyglutamate semialdehyde + NAD+ + H2O (R05051, EC 1.2.1.88). Catalysed by RHH-type transcriptional regulator, proline utilization regulon repressor / proline dehydrogenase / delta 1-pyrroline-5-carboxylate dehydrogenase: putA.
- L-erythro-4-Hydroxyglutamate => (4R)-4-Hydroxy-2-oxoglutarate. D-Aspartate + (4R)-4-Hydroxy-2-oxoglutarate <=> Oxaloacetate + L-erythro-4-Hydroxyglutamate (R05053, EC 2.6.1.21). Catalysed by D-alanine transaminase: NTU39_02710.
- L-1-Pyrroline-3-hydroxy-5-carboxylate => L-erythro-4-Hydroxyglutamate. L-1-Pyrroline-3-hydroxy-5-carboxylate + NAD+ + 2 H2O <=> L-erythro-4-Hydroxyglutamate + NADH + H+ (R04444, EC 1.2.1.88). Catalysed by RHH-type transcriptional regulator, proline utilization regulon repressor / proline dehydrogenase / delta 1-pyrroline-5-carboxylate dehydrogenase: putA.
- L-1-Pyrroline-3-hydroxy-5-carboxylate => L-erythro-4-Hydroxyglutamate. L-1-Pyrroline-3-hydroxy-5-carboxylate + NADP+ + 2 H2O <=> L-erythro-4-Hydroxyglutamate + NADPH + H+ (R04445, EC 1.2.1.88). Catalysed by RHH-type transcriptional regulator, proline utilization regulon repressor / proline dehydrogenase / delta 1-pyrroline-5-carboxylate dehydrogenase: putA.
- D-Proline => 1-Pyrroline-2-carboxylate. D-Proline + Oxygen <=> 1-Pyrroline-2-carboxylate + Hydrogen peroxide (R02894, EC 1.4.3.3). Catalysed by D-amino-acid oxidase: NTU39_03040.
- 1-Pyrroline-2-carboxylate => L-Proline. L-Proline + NAD+ <=> 1-Pyrroline-2-carboxylate + NADH + H+ (R01246, EC 1.5.1.1). Catalysed by 1-piperideine-2-carboxylate/1-pyrroline-2-carboxylate reductase [NAD(P)H]: NTU39_26725.
- 1-Pyrroline-2-carboxylate => L-Proline. L-Proline + NADP+ <=> 1-Pyrroline-2-carboxylate + NADPH + H+ (R01249, EC 1.5.1.1). Catalysed by 1-piperideine-2-carboxylate/1-pyrroline-2-carboxylate reductase [NAD(P)H]: NTU39_26725.
- Peptide => L-Proline. Peptide + H2O <=> L-Proline + Peptide (R00135, EC 3.4.11.5). Catalysed by proline iminopeptidase: pip (NTU39_11995).

The pathway described above: Arginine and proline metabolism - Pandoraea commovens
KEGG pathway pcom00330
Class: Metabolism > Amino acid metabolism

## Modules complete in this genome
- Proline biosynthesis, glutamate => proline (M00015)
- Arginine succinyltransferase pathway, arginine => glutamate (M00879)
- Proline degradation, proline => glutamate (M00970)
